Pathway: Exopolysaccharide biosynthesis - Alteromonas algae
KEGG pathway aale00543
Organism: Alteromonas algae (Prokaryotes > Bacteria > other Gammaproteobacteria > Alteromonas)
Genes are placed on KEGG's reference pathway by orthology. The organism may not use every step.
Only part of this genome's gene assignments is listed here.
Class: Metabolism > Glycan biosynthesis and metabolism

[Genes]
  cysE (ACOJRU_00945): serine O-acetyltransferase [K00640; EC 2.3.1.30]
  cysE (ACOJRU_12160): serine O-acetyltransferase [K00640; EC 2.3.1.30]
  wecA (ACOJRU_04205): UDP-GlcNAc:undecaprenyl-phosphate/decaprenyl-phosphate GlcNAc-1-phosphate transferase [K02851; EC 2.7.8.33, 2.7.8.35]
  ACOJRU_14140: glycosyltransferase [K25904]
